Pentose phosphate pathway - Hafnia alvei
KEGG pathway hav00030
Organism: Hafnia alvei (Prokaryotes > Bacteria > Enterobacteria > Hafnia)
Derived from the reference map by orthology, which does not show that the pathway is active here.
Only part of this genome's gene assignments is listed here.
Class: Metabolism > Carbohydrate metabolism

Pentose phosphate pathway, non-oxidative phase, fructose-6P => ribose-5P (module M00007, complete in this genome):
Step 1: D-Fructose 6-phosphate + D-Glyceraldehyde 3-phosphate <=> D-Erythrose 4-phosphate + D-Xylulose 5-phosphate (R01067, EC 2.2.1.1). Catalysed by transketolase: AT03_04300, AT03_14805, AT03_14810.
Step 2: D-Erythrose 4-phosphate + D-Fructose 6-phosphate <=> Sedoheptulose 7-phosphate + D-Glyceraldehyde 3-phosphate. Reaction R08575.
Step 3: Sedoheptulose 7-phosphate + D-Glyceraldehyde 3-phosphate <=> D-Ribose 5-phosphate + D-Xylulose 5-phosphate (R01641, EC 2.2.1.1). Catalysed by transketolase: AT03_04300, AT03_14805, AT03_14810.
Step 4: D-Xylulose 5-phosphate <=> D-Ribulose 5-phosphate. Reaction R01529.
Step 5: D-Ribulose 5-phosphate <=> D-Ribose 5-phosphate. D-Ribose 5-phosphate <=> D-Ribulose 5-phosphate (R01056, EC 5.3.1.6). Catalysed by ribose 5-phosphate isomerase A: AT03_04340; ribose 5-phosphate isomerase B: AT03_15540.

Formaldehyde assimilation, ribulose monophosphate pathway (module M00345, partly present):
Step 1: D-Ribulose 5-phosphate + Formaldehyde <=> D-arabino-Hex-3-ulose 6-phosphate. Reaction R05338.
Step 2: D-arabino-Hex-3-ulose 6-phosphate <=> D-Fructose 6-phosphate. Reaction R05339.
Step 3: D-Fructose 6-phosphate => D-Fructose 1,6-bisphosphate. ATP + D-Fructose 6-phosphate <=> ADP + D-Fructose 1,6-bisphosphate (R00756, EC 2.7.1.11). Catalysed by 6-phosphofructokinase 1: AT03_01360; 6-phosphofructokinase 2: AT03_11790.
Step 4: D-Fructose 1,6-bisphosphate <=> D-Glyceraldehyde 3-phosphate. D-Fructose 1,6-bisphosphate <=> Glycerone phosphate + D-Glyceraldehyde 3-phosphate (R01068, EC 4.1.2.13). Catalysed by fructose-bisphosphate aldolase, class II: AT03_04315; fructose-bisphosphate aldolase, class I: AT03_16170.

Further reactions:
  D-Fructose 6-phosphate <=> alpha-D-Glucose 6-phosphate. alpha-D-Glucose 6-phosphate <=> D-Fructose 6-phosphate (R13199, EC 5.3.1.9). Catalysed by glucose-6-phosphate isomerase: pgi (AT03_02505).
  alpha-D-Glucose 6-phosphate <=> beta-D-Glucose 6-phosphate (R02739, EC 5.3.1.9). Catalysed by glucose-6-phosphate isomerase: pgi.
  2-Dehydro-3-deoxy-6-phospho-D-gluconate <=> D-Glyceraldehyde 3-phosphate + Pyruvate (R05605, EC 4.1.2.14). Catalysed by 2-dehydro-3-deoxyphosphogluconate aldolase / (4S)-4-hydroxy-2-oxoglutarate aldolase: AT03_09835.
  D-Ribose 5-phosphate <=> 5-Phospho-alpha-D-ribose 1-diphosphate. ATP + D-Ribose 5-phosphate <=> AMP + 5-Phospho-alpha-D-ribose 1-diphosphate (R01049, EC 2.7.6.1). Catalysed by ribose-phosphate pyrophosphokinase: AT03_09545.
  D-Fructose 1,6-bisphosphate => D-Fructose 6-phosphate. D-Fructose 1,6-bisphosphate + H2O <=> D-Fructose 6-phosphate + Orthophosphate (R00762, EC 3.1.3.11). Catalysed by fructose-1,6-bisphosphatase II: AT03_01400; fructose-1,6-bisphosphatase I: AT03_03355.
  alpha-D-Glucose 6-phosphate <=> beta-D-Fructose 6-phosphate (R02740, EC 5.3.1.9). Catalysed by glucose-6-phosphate isomerase: pgi.
  D-Gluconic acid => 6-Phospho-D-gluconate. ATP + D-Gluconic acid <=> ADP + 6-Phospho-D-gluconate (R01737, EC 2.7.1.12). Catalysed by gluconokinase: gntK (AT03_01910), gntK (AT03_12870).
  D-Gluconic acid <=> 2-Keto-D-gluconic acid. D-Gluconic acid + NADP+ <=> 2-Keto-D-gluconic acid + NADPH + H+ (R01739, EC 1.1.1.215). Catalysed by glyoxylate/hydroxypyruvate/2-ketogluconate reductase: AT03_00365, AT03_00395.
  D-Gluconic acid => 2-Keto-D-gluconic acid. D-Gluconic acid + FAD <=> 2-Keto-D-gluconic acid + FADH2 (R01741, EC 1.1.99.3). Catalysed by gluconate 2-dehydrogenase alpha chain: AT03_12610.
  alpha-D-Ribose 1-phosphate <=> D-Ribose 5-phosphate (R01057, EC 5.4.2.2). Catalysed by phosphoglucomutase: AT03_06735.
  D-Ribose 1,5-bisphosphate => 5-Phospho-alpha-D-ribose 1-diphosphate. D-Ribose 1,5-bisphosphate + ATP <=> 5-Phospho-alpha-D-ribose 1-diphosphate + ADP (R06836, EC 2.7.4.23). Catalysed by ribose 1,5-bisphosphokinase: AT03_03610.
  2-Amino-2-deoxy-D-gluconate => D-Glucosaminate-6-phosphate. 2-Amino-2-deoxy-D-gluconate + Protein N(pi)-phospho-L-histidine <=> D-Glucosaminate-6-phosphate + Protein histidine (R10407, EC 2.7.1.203). Catalysed by D-glucosaminate PTS system EIIC component: AT03_07695; D-glucosaminate PTS system EIID component: AT03_07700.
  D-Glucosaminate-6-phosphate => 2-Dehydro-3-deoxy-6-phospho-D-gluconate. D-Glucosaminate-6-phosphate <=> 2-Dehydro-3-deoxy-6-phospho-D-gluconate + Ammonia (R10408, EC 4.3.1.29). Catalysed by D-glucosaminate-6-phosphate ammonia-lyase: AT03_07705.

Modules complete in this genome:
  PRPP biosynthesis, ribose-5P => PRPP (M00005)
  Pentose phosphate pathway, non-oxidative phase, fructose-6P => ribose-5P (M00007)
  Entner-Doudoroff pathway, glucose-6P => glyceraldehyde-3P + pyruvate (M00008)
